beta-Alanine metabolism - Lederbergia lenta
KEGG pathway blen00410
Organism: Lederbergia lenta (Prokaryotes > Bacteria > Bacilli > Lederbergia)
Genes are placed on KEGG's reference pathway by orthology. The organism may not use every step.
Class: Metabolism > Metabolism of other amino acids

## Pyrimidine degradation, uracil => beta-alanine, thymine => 3-aminoisobutanoate (module M00046, complete in this genome)
1. Uracil <=> 5,6-Dihydrouracil. 5,6-Dihydrouracil + NAD+ <=> Uracil + NADH + H+ (R00977, EC 1.3.1.1). Catalysed by dihydropyrimidine dehydrogenase (NAD+) subunit PreT: gltD (NCTC4824_02919); dihydropyrimidine dehydrogenase (NAD+) subunit PreA: preA (NCTC4824_02918).
2. 5,6-Dihydrouracil <=> 3-Ureidopropionate. 5,6-Dihydrouracil + H2O <=> 3-Ureidopropionate (R02269, EC 3.5.2.2). Catalysed by dihydropyrimidinase: NCTC4824_02917.
3. 3-Ureidopropionate <=> beta-Alanine. 3-Ureidopropionate + H2O <=> beta-Alanine + CO2 + Ammonia (R00905, EC 3.5.1.6). Catalysed by beta-ureidopropionase / N-carbamoyl-L-amino-acid hydrolase: hyuC (NCTC4824_00554), amaB_2 (NCTC4824_04145).
4. New starting compound: Thymine => (R)-5,6-Dihydrothymine. (R)-5,6-Dihydrothymine + NAD+ <=> Thymine + NADH + H+ (R11026, EC 1.3.1.1). Catalysed by dihydropyrimidine dehydrogenase (NAD+) subunit PreT: gltD; dihydropyrimidine dehydrogenase (NAD+) subunit PreA: preA.
5. (R)-5,6-Dihydrothymine => (R)-3-Ureidoisobutyrate. (R)-5,6-Dihydrothymine + H2O <=> (R)-3-Ureidoisobutyrate (R03055, EC 3.5.2.2). Catalysed by dihydropyrimidinase: NCTC4824_02917.
6. (R)-3-Ureidoisobutyrate => (R)-3-Amino-2-methylpropanoate. (R)-3-Ureidoisobutyrate + H2O <=> (R)-3-Amino-2-methylpropanoate + CO2 + Ammonia (R04666, EC 3.5.1.6). Catalysed by beta-ureidopropionase / N-carbamoyl-L-amino-acid hydrolase: hyuC, amaB_2.

## Further reactions
Propanoyl-CoA <=> Propenoyl-CoA. Electron-transferring flavoprotein + Propanoyl-CoA <=> Reduced electron-transferring flavoprotein + Propenoyl-CoA (R04432, EC 1.3.8.1). Catalysed by butyryl-CoA dehydrogenase: acdA (NCTC4824_03904).
3-Oxopropanoate => Acetyl-CoA. 3-Oxopropanoate + CoA + NAD+ <=> Acetyl-CoA + CO2 + NADH + H+ (R00705, EC 1.2.1.18, 1.2.1.27). Catalysed by malonate-semialdehyde dehydrogenase (acetylating) / methylmalonate-semialdehyde dehydrogenase: iolA (NCTC4824_02912).
3-Oxopropanoate => Acetyl-CoA. 3-Oxopropanoate + CoA + NADP+ <=> Acetyl-CoA + CO2 + NADPH + H+ (R00706, EC 1.2.1.18). Catalysed by malonate-semialdehyde dehydrogenase (acetylating) / methylmalonate-semialdehyde dehydrogenase: iolA.
beta-Alanine => Pantothenate. ATP + (R)-Pantoate + beta-Alanine <=> AMP + Diphosphate + Pantothenate (R02473, EC 6.3.2.1). Catalysed by pantoate--beta-alanine ligase: panC (NCTC4824_01966).
L-Aspartate => beta-Alanine. L-Aspartate <=> beta-Alanine + CO2 (R00489, EC 4.1.1.11). Catalysed by aspartate 1-decarboxylase: panD (NCTC4824_01967).
3-Aminopropanal => beta-Alanine. 3-Aminopropanal + NAD+ + H2O <=> beta-Alanine + NADH + H+ (R00904, EC 1.2.1.3). Catalysed by aldehyde dehydrogenase (NAD+): dhaS (NCTC4824_02110).
4-Aminobutyraldehyde => 4-Aminobutanoate. 4-Aminobutyraldehyde + NAD+ + H2O <=> 4-Aminobutanoate + NADH + H+ (R02549, EC 1.2.1.3). Catalysed by aldehyde dehydrogenase (NAD+): dhaS.

## Compounds on the reference map, across all species
Acetyl-CoA; L-Aspartate; Malonyl-CoA; beta-Alanine; Propanoyl-CoA; Uracil; L-Histidine; 3-Oxopropanoate; Spermidine; 4-Aminobutanoate; Malonate; Carnosine; 5,6-Dihydrouracil; 4-Aminobutyraldehyde; Spermine; Propynoate; Pantothenate; Propenoyl-CoA; 1,3-Diaminopropane; 3-Hydroxypropanoate; N-Acetyl-beta-alanine; beta-Alanyl-N(pi)-methyl-L-histidine; beta-Alanyl-CoA; 3-Ureidopropionate; D-4'-Phosphopantothenate; Quinolinate; beta-Alanyl-L-arginine; beta-Alanyl-L-lysine; 3-Aminopropanal; 3-Hydroxypropionyl-CoA; beta-Nitropropanoate; 3-Aminopropiononitrile

## Modules complete in this genome
Pyrimidine degradation, uracil => beta-alanine, thymine => 3-aminoisobutanoate (M00046)

## Related pathways
Fatty acid biosynthesis; Pyrimidine metabolism; Alanine, aspartate and glutamate metabolism; Arginine and proline metabolism; Cyanoamino acid metabolism; Propanoate metabolism; Pantothenate and CoA biosynthesis
